Pathway: ABC transporters - Paenibacillus terrae
KEGG pathway pta02010
Organism: Paenibacillus terrae (Prokaryotes > Bacteria > Bacilli > Paenibacillus)
The steps and any description are KEGG's general ones. This genome's genes are matched to them by orthology.
Class: Environmental Information Processing > Membrane transport

Interactions and regulation (reference wiring, genes placed by orthology)
  Sulfate/Thiosulfate is linked to the complex of HPL003_14780 [cysA] + HPL003_03205 [cysW] + HPL003_03210 [cysU] (relation type not given).
  Orthophosphate is linked to the complex of HPL003_16195 [pstB]/HPL003_16275 [pstB] + HPL003_16190 [pstA] + HPL003_16185 [pstC] + HPL003_16180 [pstS] (relation type not given).
  L-Glutamine is linked to the complex of HPL003_11970 [glnQ] + HPL003_11965 [glnH] (relation type not given).
  Orthophosphoric monoester is linked to the complex of HPL003_20375 [phnC]/HPL003_21750 [phnC]/HPL003_03185 [phnC] + HPL003_21745 [phnE]/HPL003_03190 [phnE]/HPL003_03195 [phnE] + HPL003_03180 [phnD]/HPL003_21755 [phnD] (relation type not given).
  Lipopolysaccharide is linked to HPL003_04200 [wzm] (relation type not given).
  Teichoic acid is linked to HPL003_04195 [tagH] (relation type not given).
  L-Aspartate/L-Glutamate/L-Glutamine is linked to the complex of HPL003_09635 [peb1A] + HPL003_09625 [peb1B]/HPL003_09630 [peb1B] + HPL003_09640 [peb1C] (relation type not given).
  Hemine is linked to the complex of HPL003_21725 [hrtA] + HPL003_21730 [hrtB] (relation type not given).
  Spermidine/Putrescine is linked to the complex of HPL003_26075 [potA] + HPL003_26070 [potB] + HPL003_26065 [potC] + HPL003_26060 [potD] (relation type not given).
  Fe3+ is linked to the complex of HPL003_08120 [afuC]/HPL003_01750 [afuC] + HPL003_01745 [afuB]/HPL003_08130 [afuB] + HPL003_01740 [afuA]/HPL003_08125 [afuA] (relation type not given).
  Molybdate is linked to the complex of HPL003_25955 [modB]/HPL003_26610 [modB] + HPL003_25960 [modA]/HPL003_26615 [modA] (relation type not given).
  L-Cystine is linked to the complex of HPL003_27260 [tcyC]/HPL003_11840 [tcyC]/HPL003_06500 [tcyC] + HPL003_27265 [tcyB]/HPL003_11835 [tcyB]/HPL003_06505 [tcyB] + HPL003_11830 [tcyA]/HPL003_27270 [tcyA]/HPL003_06510 [tcyA] (relation type not given).
  L-Cystine is linked to the complex of HPL003_19260 [tcyN] + HPL003_19255 [tcyM] + HPL003_19250 [tcyL] + HPL003_19245 [tcyK] (relation type not given).
  Bacitracin is linked to the complex of HPL003_06820 [bceA] + HPL003_06825 [bceB] (relation type not given).
  L-Arginine/L-Lysine/L-Histidine is linked to the complex of HPL003_20420 [artQ] + HPL003_20425 [artR] (relation type not given).
  Maltose/Maltodextrin is linked to HPL003_08220 [msmX] (relation type not given).
  Betaine/Choline/L-Proline is linked to the complex of HPL003_14390 [proV] + HPL003_14385 [proW] (relation type not given).
  Galactose oligosaccharide/Cyclomaltodextrin/Maltodextrin is linked to HPL003_08220 [msmX] (relation type not given).
  L-Valine/L-Leucine/L-Isoleucine is linked to the complex of HPL003_00725 [livF] + HPL003_00730 [livG] + HPL003_00735 [livM] + HPL003_00740 [livH] + HPL003_00745 [livK] (relation type not given).
  Melibiose/Raffinose/Isomaltotriose is linked to the complex of HPL003_08220 [msmX] + HPL003_05760 [msmG] group (HPL003_05760 [msmG], HPL003_00230 [msmG], HPL003_08045 [msmG], HPL003_09555 [msmG], HPL003_26895 [msmG], HPL003_01840 [msmG], HPL003_05700 [msmG], HPL003_11060 [msmG], HPL003_06125 [msmG]) + HPL003_05765 [msmF] group (HPL003_05765 [msmF], HPL003_00235 [msmF], HPL003_06120 [msmF], HPL003_26900 [msmF], HPL003_08040 [msmF], HPL003_09550 [msmF], HPL003_01835 [msmF], HPL003_05705 [msmF], HPL003_11055 [msmF], HPL003_27010 [msmF]) + HPL003_00240 [msmE] group (HPL003_00240 [msmE], HPL003_06105 [msmE], HPL003_08035 [msmE], HPL003_26905 [msmE], HPL003_01830 [msmE], HPL003_05710 [msmE], HPL003_11050 [msmE], HPL003_09545 [msmE], HPL003_05770 [msmE]) (relation type not given).
  Lactose/L-Arabinose is linked to the complex of HPL003_08760 [lacG] + HPL003_08765 [lacF] + HPL003_08770 [lacE] (relation type not given).
  Mannitol/D-Sorbitol is linked to HPL003_08220 [msmX] (relation type not given).
  D-Methionine is linked to the complex of HPL003_12365 [metN] group (HPL003_12365 [metN], HPL003_12480 [metN], HPL003_01510 [metN], HPL003_09845 [metN]) + HPL003_12370 [metI] group (HPL003_12370 [metI], HPL003_12485 [metI], HPL003_01505 [metI], HPL003_09850 [metI]) + HPL003_12375 [metQ] group (HPL003_12375 [metQ], HPL003_12490 [metQ], HPL003_10400 [metQ], HPL003_01500 [metQ]) (relation type not given).
  Sucrose/Maltose/alpha,alpha-Trehalose is linked to HPL003_08220 [msmX] (relation type not given).
  Aldotetraouronic acid is linked to the complex of HPL003_21880 [lplC] group (HPL003_21880 [lplC], HPL003_05895 [lplC], HPL003_02965 [lplC], HPL003_21825 [lplC], HPL003_03380 [lplC], HPL003_06355 [lplC], HPL003_17405 [lplC], HPL003_24790 [lplC], HPL003_25830 [lplC], HPL003_21295 [lplC], HPL003_16710 [lplC], HPL003_01810 [lplC]) + HPL003_25835 [lplB] group (HPL003_25835 [lplB], HPL003_21300 [lplB], HPL003_21830 [lplB], HPL003_01815 [lplB], HPL003_03385 [lplB], HPL003_17400 [lplB], HPL003_21885 [lplB], HPL003_24795 [lplB], HPL003_02970 [lplB], HPL003_05900 [lplB], HPL003_16705 [lplB]) + HPL003_02960 [lplA] group (HPL003_02960 [lplA], HPL003_05905 [lplA], HPL003_06350 [lplA], HPL003_03390 [lplA], HPL003_17395 [lplA], HPL003_21875 [lplA], HPL003_24800 [lplA], HPL003_25825 [lplA], HPL003_17365 [lplA], HPL003_21820 [lplA], HPL003_21305 [lplA], HPL003_16700 [lplA], HPL003_01805 [lplA]) (relation type not given).
  Oligopeptide is linked to the complex of HPL003_25250 [oppF] + HPL003_27065 [oppD] + HPL003_25255 [oppC]/HPL003_12695 [oppC] + HPL003_25260 [oppB]/HPL003_12700 [oppB] + HPL003_12685 [oppA]/HPL003_25265 [oppA] (relation type not given).
  Nickel(2+) is linked to the complex of HPL003_06515 [nikE] + HPL003_06520 [nikD] + HPL003_06525 [nikC] + HPL003_06530 [nikB] + HPL003_06535 [nikA] (relation type not given).
  Cellobiose is linked to the complex of HPL003_08220 [msmX] + HPL003_00275 [cebG] + HPL003_00270 [cebF] + HPL003_00265 [cebE] (relation type not given).
  Chitobiose is linked to the complex of HPL003_09485 [chiG] + HPL003_09480 [chiF] + HPL003_09475 [chiE] (relation type not given).
  alpha-1,5-L-Arabinobiose/alpha-1,5-L-Arabinotriose/alpha-1,5-L-Arabinotetraose is linked to the complex of HPL003_08220 [msmX] + HPL003_11895 [araQ] + HPL003_11890 [araP] + HPL003_11885 [araN] (relation type not given).
  Chitobiose is linked to HPL003_08220 [msmX] (relation type not given).
  Fe(III)hydroxamate is linked to the complex of HPL003_26250 [fhuD]/HPL003_15930 [fhuD] + HPL003_15935 [fhuB] (relation type not given).
  D-Glucose/D-Mannose is linked to HPL003_08220 [msmX] (relation type not given).
  Adenosine/Inosine/Uridine is linked to the complex of HPL003_15450 [bmpA]/HPL003_26025 [bmpA] + HPL003_15465 [nupC] + HPL003_15455 [nupA] + HPL003_15460 [nupB] (relation type not given).
  Zinc cation is linked to the complex of HPL003_19520 [znuC] + HPL003_19525 [znuB] + HPL003_19530 [znuA] (relation type not given).
  Zinc cation/Manganese/Fe2+ is linked to the complex of HPL003_14590 [troB] + HPL003_14600 [troD] + HPL003_14595 [troC] + HPL003_14585 [troA] (relation type not given).
  AI-2/D-Ribose/D-Xylose is linked to the complex of HPL003_20545 [rbsA] + HPL003_20550 [rbsC] + HPL003_13470 [rbsB]/HPL003_20555 [rbsB] (relation type not given).
  Biotin is linked to the complex of HPL003_22580 [ecfT]/HPL003_12475 [ecfT]/HPL003_11320 [ecfT] + HPL003_22570 [ecfA1] + HPL003_22575 [ecfA2] (relation type not given).
  sn-Glycerol 3-phosphate is linked to the complex of HPL003_14360 [ugpE] + HPL003_14355 [ugpA] + HPL003_14365 [ugpB]/HPL003_21775 [ugpB]/HPL003_21695 [ugpB] (relation type not given).

Genes
  HPL003_03215: sulfate-binding protein precursor (sulfate starvation-induced protein 2) [K23163]
  HPL003_03210: sulfate ABC transporter permease cyst [K02046]
  HPL003_03205: sulfate ABC transporter permease [K02047]
  HPL003_14780: sulfate/thiosulfate import ATP-binding protein cysA (sulfate-transporting ATPase) [K02045; EC 7.3.2.3]
  HPL003_25960: molybdate ABC transporter periplasmic protein [K02020]
  HPL003_26615: molybdate-binding periplasmic protein precursor [K02020]
  HPL003_25955: molybdate ABC transporter permease [K02018]
  HPL003_26610: molybdate ABC transporter permease [K02018]
  HPL003_01740: extracellular solute-binding protein family 1 [K02012]
  HPL003_08125: iron ABC transporter periplasmic protein [K02012]
  HPL003_01745: binding-protein-dependent transporters inner membrane component [K02011]
  HPL003_08130: ABC transporter permease [K02011]
  HPL003_08120: ABC transporter, ATP-binding protein [K02010; EC 7.2.2.7]
  HPL003_01750: ABC transporter [K02010; EC 7.2.2.7]
  HPL003_26060: extracellular solute-binding protein family 1 [K11069]
  HPL003_26065: spermidine/putrescine transporter permease potC [K11070]
  HPL003_26070: spermidine/putrescine transporter permease [K11071]
  HPL003_26075: spermidine/putrescine ABC transporter ATPase [K11072; EC 7.6.2.11]
  HPL003_14385: glycine betaine ABC transporter permease [K02001]
  HPL003_14390: glycine/betaine ABC transporter ATP-binding protein [K02000; EC 7.6.2.9]
  HPL003_08220: multiple sugar-binding transport ATP-binding protein msmX [K10112; EC 7.5.2.-]
  HPL003_00240: sugar ABC transporter periplasmic protein [K10117]
  HPL003_06105: extracellular solute-binding protein, family 1 [K10117]
  HPL003_08035: extracellular solute-binding protein family 1 [K10117]
  HPL003_26905: sugar ABC transporter periplasmic protein [K10117]
  HPL003_01830: family 1 extracellular solute-binding protein [K10117]
  HPL003_05710: sugar ABC transporter periplasmic protein [K10117]
  HPL003_11050: extracellular solute-binding protein family 1 [K10117]
  HPL003_09545: sugar ABC transporter periplasmic protein [K10117]
  HPL003_05770: sugar ABC transporter periplasmic protein [K10117]
  HPL003_05765: sugar ABC transporter permease [K10118]
  HPL003_00235: sugar ABC transporter permease [K10118]
  HPL003_06120: putative starch degradation products transporter permease amyD [K10118]
  HPL003_26900: acyltransferase 3 [K10118]
  HPL003_08040: ABC transporter transmembrane protein [K10118]
  HPL003_09550: sugar ABC transporter permease [K10118]
  HPL003_01835: multiple sugar transport system permease protein [K10118]
  HPL003_05705: putative starch degradation products transporter permease amyD [K10118]
  HPL003_11055: putative starch degradation products transporter permease amyD [K10118]
  HPL003_27010: binding-protein-dependent transporters inner membrane component [K10118]
  HPL003_05760: binding-protein-dependent transport systems inner membrane component [K10119]
  HPL003_00230: sugar ABC transporter permease [K10119]
  HPL003_08045: ABC transporter transmembrane protein [K10119]
  HPL003_09555: binding-protein-dependent transporter inner membrane component [K10119]
  HPL003_26895: ABC transporter permease [K10119]
  HPL003_01840: binding-protein-dependent transport systems inner membrane component [K10119]
  HPL003_05700: Multiple sugar-binding transporter permease msmG [K10119]
  HPL003_11060: putative starch degradation products transporter permease amyC [K10119]
  HPL003_06125: putative starch degradation products transporter permease amyC [K10119]
  HPL003_08770: lactose-binding protein precursor [K10188]
  HPL003_08765: l-arabinose transporter permease arap [K10189]
  HPL003_08760: lactose ABC transporter permease [K10190]
  HPL003_02960: sugar ABC transporter periplasmic protein [K17318]
  HPL003_05905: extracellular solute-binding protein family 1 [K17318]
  HPL003_06350: family 1 extracellular solute-binding protein [K17318]
  HPL003_03390: extracellular solute-binding protein family 1 [K17318]
  HPL003_17395: family 1 extracellular solute-binding protein [K17318]
  HPL003_21875: extracellular solute-binding protein family 1 [K17318]
  HPL003_24800: sugar ABC transporter periplasmic protein [K17318]
  HPL003_25825: sugar ABC transporter periplasmic protein [K17318]
  HPL003_17365: sugar ABC transporter periplasmic protein [K17318]
  HPL003_21820: extracellular solute-binding protein family 1 [K17318]
  HPL003_21305: extracellular solute-binding protein family 1 [K17318]
  HPL003_16700: sugar ABC transporter periplasmic protein [K17318]
  HPL003_01805: extracellular solute-binding protein family 1 [K17318]
  HPL003_25835: ABC transporter permease [K17319]
  HPL003_21300: binding-protein-dependent transporters inner membrane component [K17319]
  HPL003_21830: binding-protein-dependent transport systems inner membrane component [K17319]
  HPL003_01815: binding-protein-dependent transporters inner membrane component [K17319]
  HPL003_03385: binding-protein-dependent transport systems inner membrane component [K17319]
  HPL003_17400: binding-protein-dependent transport systems inner membrane component [K17319]
  HPL003_21885: binding-protein-dependent transporters inner membrane component [K17319]
  HPL003_24795: LplB protein [K17319]
  HPL003_02970: LplB protein [K17319]
  HPL003_05900: binding-protein-dependent transporters inner membrane component [K17319]
  HPL003_16705: LplB protein [K17319]
  HPL003_21880: binding-protein-dependent transporters inner membrane component [K17320]
  HPL003_05895: binding-protein-dependent transporters inner membrane component [K17320]
  HPL003_02965: LplC protein [K17320]
  HPL003_21825: binding-protein-dependent transport systems inner membrane component [K17320]
  HPL003_03380: binding-protein-dependent transport systems inner membrane component [K17320]
  HPL003_06355: binding-protein-dependent transport systems inner membrane component [K17320]
  HPL003_17405: binding-protein-dependent transport systems inner membrane component [K17320]
  HPL003_24790: LplC protein [K17320]
  HPL003_25830: ABC transporter permease [K17320]
  HPL003_21295: binding-protein-dependent transport systems inner membrane component [K17320]
  HPL003_16710: binding-protein-dependent transport systems inner membrane component [K17320]
  HPL003_01810: binding-protein-dependent transporters inner membrane component [K17320]
  HPL003_00265: sugar ABC transporter periplasmic protein [K10240]
  HPL003_00270: sugar ABC transporter permease [K10241]
  HPL003_00275: sugar ABC transporter permease [K10242]
  HPL003_09475: sugar ABC transporter periplasmic protein [K17244]
  HPL003_09480: sugar ABC transporter permease [K17245]
  HPL003_09485: sugar ABC transporter permease [K17246]
  HPL003_11885: l-arabinose transporter (sugar-binding protein) [K17234]
  HPL003_11890: L-arabinose transporter permease araP [K17235]
  HPL003_11895: l-arabinose transporter permease araq [K17236]
  HPL003_13530: Multiple sugar-binding periplasmic receptor chvE precursor [K10546]
  HPL003_13540: sugar ABC transporter permease [K10547]
  HPL003_13535: sugar ABC transporter ATP-binding protein [K10548; EC 7.5.2.-]
  HPL003_15450: lipoprotein precursor [K07335]
  HPL003_26025: lipoprotein precursor [K07335]
  HPL003_15460: ABC transporter permease [K23535]
  HPL003_15465: ABC transporter permease [K23536]
  HPL003_15455: galactoside ABC transporter ATP-binding protein [K23537]
  HPL003_13470: sugar ABC transporter periplasmic protein [K10439]
  HPL003_20555: D-ribose-binding protein precursor [K10439]
  HPL003_20550: ribose transporter permease rbsC [K10440]
  HPL003_20545: ribose transport ATP-binding protein rbsA [K10441; EC 7.5.2.7]
  HPL003_20540: ribose ABC transporter high affinity permease rbsd [K06726; EC 5.4.99.62]
  HPL003_14365: glycerol-3-phosphate ABC transporter substarate-binding protein [K05813]
  HPL003_21775: glycerol-3-phosphate-binding periplasmic protein [K05813]
  HPL003_21695: family 1 extracellular solute-binding protein [K05813]
  HPL003_14355: binding-protein-dependent transporter inner membrane component [K05814]
  HPL003_14360: binding-protein-dependent transporter inner membrane component [K05815]
  HPL003_16180: phosphate ABC transporter permease [K02040]
  HPL003_16185: phosphate ABC transporter permease pstc [K02037]
  HPL003_16190: phosphate ABC transporter permease psta [K02038]
  HPL003_16195: phosphate ABC transporter ATPase [K02036; EC 7.3.2.1]
  HPL003_16275: phosphate import ATP-binding protein pstB [K02036; EC 7.3.2.1]
  HPL003_03180: putative phosphonate ABC transporter, phosphonate-binding protein [K02044]
  HPL003_21755: phosphonate ABC transporter substrate-binding protein [K02044]
  HPL003_21745: phosphonate ABC transporter permease [K02042]
  HPL003_03190: phosphonate ABC transporter, permease protein [K02042]
  HPL003_03195: phosphonate ABC transporter, permease protein [K02042]
  HPL003_20375: ABC transporter like protein [K02041; EC 7.3.2.2]
  HPL003_21750: phosphonate ABC transporter ATPase [K02041; EC 7.3.2.2]
  HPL003_03185: phosphonates import ATP-binding protein phnC [K02041; EC 7.3.2.2]
  HPL003_11965: glutamine transporter permease [K10036]
  HPL003_11970: phosphate ABC transporter ATP-binding protein [K10038; EC 7.4.2.1]
  HPL003_09635: ABC transporter periplasmic glutamine-binding protein [K10039]
  HPL003_09625: glutamine ABC transporter permease [K10040]
  HPL003_09630: amino acid ABC transporter permease [K10040]
  HPL003_09640: glutamine ABC transporter ATP-binding protein [K10041; EC 7.4.2.1]
  HPL003_11830: cystine transporter subunit [K02424]
  HPL003_27270: amino acid ABC transporter extracellular binding protein yckK precursor [K02424]
  HPL003_06510: amino acid ABC transporter binding protein yxeM precursor [K02424]
  HPL003_27265: amino acid ABC transporter permease [K10009]
  HPL003_11835: amino acid ABC transporter permease [K10009]
  HPL003_06505: amino acid ABC transporter permease [K10009]
  HPL003_27260: amino acid ABC transporter ATP-binding protein yckI [K10010; EC 7.4.2.1]
  HPL003_11840: putative amino-acid ABC transporter ATP-binding protein YecC [K10010; EC 7.4.2.1]
  HPL003_06500: amino acid ABC transporter ATP-binding protein ytmN [K10010; EC 7.4.2.1]
  HPL003_19245: amino acid ABC transporter extracellular binding protein ytmK precursor [K16957]
  HPL003_19250: amino acid ABC transporter permease [K16958]
  HPL003_19255: sulfur-containing amino acid ABC transporter permease tcym [K16959]
  HPL003_19260: amino acid ABC transporter ATP-binding protein ytmN [K16960; EC 7.4.2.1]
  HPL003_20420: amino acid ABC transporter extracellular binding protein yqiX precursor [K17077]
  HPL003_20425: amino acid ABC transporter ATP-binding protein yqiZ [K23060; EC 7.4.2.1]
  HPL003_00745: putative high-affinity branched-chain amino acid ABC transporter, amino acid-binding protein [K01999]
  HPL003_00740: branched-chain amino acid ABC transporter permease [K01997]
  HPL003_00735: putative high-affinity branched-chain amino acid ABC transporter, permease protein [K01998]
  HPL003_00730: ABC transporter [K01995]
  HPL003_00725: ABC transporter [K01996]
  HPL003_12375: ABC transporter substrate-binding protein [K02073]
  HPL003_12490: Outer membrane lipoprotein 2 precursor (PLP2) [K02073]
  HPL003_10400: metal ABC transporter periplasmic protein/surface antigen [K02073]
  HPL003_01500: Outer membrane lipoprotein 2 precursor (PLP2) [K02073]
  HPL003_12370: ABC transporter permease [K02072]
  HPL003_12485: d-methionine ABC superfamily ATP-binding protein transporter permease [K02072]
  HPL003_01505: methionine ABC transporter permease [K02072]
  HPL003_09850: metal ABC transporter permease [K02072]
  HPL003_12365: ABC transporter, ATP-binding protein [K02071]
  HPL003_12480: glutamine ABC transporter ATP-binding protein [K02071]
  HPL003_01510: D-methionine transport ATP-binding protein metN [K02071]
  HPL003_09845: D-methionine transport ATP-binding protein metN [K02071]
  HPL003_12685: peptide ABC transporter substrate-binding protein [K15580]
  HPL003_25265: oligopeptide-binding protein oppA precursor [K15580]
  HPL003_25260: peptide ABC transporter permease [K15581]
  HPL003_12700: peptide ABC transporter permease [K15581]
  HPL003_25255: peptide ABC transporter permease [K15582]
  HPL003_12695: peptide ABC transporter permease [K15582]
  HPL003_27065: peptide ABC transporter ATP-binding protein [K15583]
  HPL003_25250: peptide ABC transporter ATP-binding protein [K10823]
  HPL003_06535: nickel-binding periplasmic protein precursor [K15584]
  HPL003_06530: nickel transporter permease nikB [K15585]
  HPL003_06525: peptide ABC transporter permease [K15586]
  HPL003_06520: oligopeptide/dipeptide ABC transporter ATPase [K15587; EC 7.2.2.11]
  HPL003_06515: nickel import ATP-binding protein nikE [K10824; EC 7.2.2.11]
  HPL003_26250: iron iii dicitrate transport protein [K23227]
  HPL003_15930: iron iii dicitrate transport protein [K23227]
  HPL003_15935: iron-hydroxamate transporter permease subunit [K23228]
  HPL003_19530: zinc transporter zinc-binding lipoprotein adca [K09815]
  HPL003_19525: manganese/zinc ABC transporter permease [K09816]
  HPL003_19520: ABC transporter like protein [K09817; EC 7.2.2.20]
  HPL003_14585: manganese-binding lipoprotein mntA precursor [K11707]
  HPL003_14595: zinc transporter membrane protein troC [K11708]
  HPL003_14600: manganese transporter membrane protein mntD [K11709]
  HPL003_14590: Mn2+ ABC transporter ATPase [K11710; EC 7.2.2.5]
  HPL003_22580: cobalt transport protein [K16785]
  HPL003_12475: cobalt ABC transporter permease cbiq [K16785]
  HPL003_11320: cobalt ABC transporter permease [K16785]
  HPL003_22570: ABC transporter related protein [K16786; EC 7.-.-.-]
  HPL003_22575: putative cobalt ABC transporter ATPase [K16787; EC 7.-.-.-]
  HPL003_04200: ABC transporter [K09690]
  HPL003_04195: ABC transporter [K09693; EC 7.5.2.4]
  HPL003_21730: hypothetical protein [K09813]
  HPL003_21725: ABC transporter [K09814; EC 7.6.2.-]
  HPL003_06825: bacitracin export permease bceB [K11632]
  HPL003_06820: bacitracin export ATP-binding protein bceA [K11631]
  HPL003_09895: permease [K20460]
  HPL003_09900: hypothetical protein [K20461]
  HPL003_09890: bacitracin transport ATP-binding protein bcrA [K20459]
  HPL003_04345: cell division protein ftsX-like protein [K09811]
  HPL003_04350: oxidoreductase domain protein [K09812]
  HPL003_13210: hypothetical protein [K16919]
  HPL003_13205: multidrug ABC transporter ATPase component [K16921]
  HPL003_18635: multidrug resistance-like ATP-binding protein mdlA [K18889]
  HPL003_22960: multidrug ABC transporter ATPase and permeases [K18889]
  HPL003_18630: ABC transporter ATP-binding protein [K18890]
  HPL003_22955: multidrug ABC transporter ATPase/permease [K18890]
  HPL003_27860: multidrug ABC transporter ATPase and permease [K18104; EC 7.6.2.2]
  HPL003_13120: ABC transporter ATP-binding protein [K18887]
  HPL003_25365: ABC transporter permease [K18887]
  HPL003_08090: multidrug ABC transporter protein [K18887]
  HPL003_25370: ABC transporter permease [K18888]
  HPL003_13125: ABC transporter ATP-binding protein [K18888]
  HPL003_08085: ABC transporter ATP-binding protein [K18888]
  HPL003_03015: transport ATP-binding protein cydD [K16012]
  HPL003_03020: ABC transporter ATP-binding protein/permease [K16013]
  HPL003_22040: ABC transporter ATP-binding protein [K19350]
